Glyoxylate and dicarboxylate metabolism in Prevotella buccae (metagenomic species pangenome msp_0616)
Subsystem of Gut microbiome atlas model msp_0616, a genome-scale metabolic model of Prevotella buccae (metagenomic species pangenome msp_0616). It holds 9 reactions.
The model file names no subsystems; reactions are grouped by the subsystem or pathway that their identifiers have in BiGG, VMH, KEGG or MetaCyc, so a group may be only a fragment of its pathway.

reaction | equation | compartment | EC | gene rule | PMID
4-Hydroxy-2-oxoglutarate glyoxylate-lyase | 4-Hydroxy-2-oxoglutarate -> Pyruvate + Glyoxalate | cytosol | 4.1.3.16, 4.1.1.3, 4.1.2.14 | - | -
10-Formyltetrahydrofolate amidohydrolase | H2O + 10-Formyltetrahydrofolate -> Formate + H+ + Tetrahydrofolate | cytosol | 3.5.1.10 | - | -
Formate:NAD+ oxidoreductase | NAD + Formate -> NADH + CO2 | cytosol | 1.2.1.2 | - | -
glycine synthase | NAD + Glycine + Tetrahydrofolate <-> NADH + CO2 + NH3 + 5-10-Methylenetetrahydrofolate | cytosol | 2.1.2.10 | - | -
glycolaldehyde:NAD+ oxidoreductase | H2O + NAD + Glycolaldehyde -> NADH + 2 H+ + Glycolate | cytosol | 1.2.1.21 | - | -
(S)-2-Hydroxy-acid:oxygen 2-oxidoreductase | O2 + Glycolate -> H2O2 + Glyoxalate | cytosol | 1.1.3.15 | - | -
2-Phosphoglycolate phosphohydrolase | H2O + 2-Phosphoglycolate -> Phosphate + H+ + Glycolate | cytosol | 3.1.3.18 | - | -
(R)-Glycerate:NAD+ oxidoreductase | NADH + H+ + Tartronate semialdehyde -> NAD + Glycerate | cytosol | 1.1.1.60 | - | -
(R)-Glycerate:NADP+ oxidoreductase | NADPH + H+ + Tartronate semialdehyde -> NADP + Glycerate | cytosol | 1.1.1.60 | - | -